Organism: Setaria viridis
Source: MapMan bin assignment (PLAZA 5.0)

Actin filament protein (8):
- LOC117833634 (actin-7)
- LOC117837339 (actin-1)
- LOC117839433 (actin-2)
- LOC117848834 (actin-97)
- LOC117849640 (actin-1)
- LOC117857946 (actin-7)
- LOC117859122 (actin-7)
- LOC117864194 (actin-7)

Actin polymerisation (64):
LOC117857950, LOC117863028, LOC117853253, LOC117844296, LOC117861254, LOC117835859, LOC117848406, LOC117849405, LOC117845151, LOC117836274, LOC117848097, LOC117844943, LOC117856232, LOC117837426, LOC117856991, LOC117839307, LOC117836238, LOC117855886, LOC117861865, LOC117860292, LOC117853893, LOC117863268, LOC117857477, LOC117864801, LOC117837663,
LOC117836259, LOC117839374, LOC117862701, LOC117860137, LOC117860380, LOC117856972, LOC117838210, LOC117860911, LOC117848550, LOC117838051, LOC117856949, LOC117865954, LOC117864640, LOC117835118, LOC117853767, LOC117846476, LOC117839816, Sevir.9G224900, LOC117844979, LOC117845335, LOC117850490, LOC117857695, LOC117858317, LOC117835629, LOC117855984,
LOC117857493, LOC117855288, LOC117834206, LOC117844647, LOC117836453, LOC117838593, LOC117852238, LOC117845017, LOC117856692, LOC117842420, LOC117858880, LOC117862561, LOC117840690, LOC117841571

Actin (7):
LOC117838622 LOC117839096 LOC117846603 LOC117855829 LOC117859840 LOC117864328 LOC117866753

Myosin motor protein activities (26):
LOC117851833 LOC117857043 LOC117863507 LOC117839220 LOC117841564 LOC117838404 LOC117846276 LOC117859115 LOC117857442 LOC117834007 LOC117850775 LOC117850877 LOC117838139 LOC117845942 LOC117843058 LOC117858304 Sevir.3G168400 LOC117838918 LOC117844189 LOC117837570 LOC117840148 LOC117838002 LOC117837948 LOC117841412 LOC117836891
LOC117838299

Actin-membrane compartment interaction (12):
LOC117836604, LOC117837909, LOC117844889, LOC117845590, LOC117847114, LOC117848010, LOC117848398, LOC117850890, LOC117855049, LOC117857271, LOC117858588, Sevir.5G378100

MapMan bin: Cytoskeleton organisation > microfilament network
Identifier: 20.2
Parent bin: Cytoskeleton organisation
Child terms with annotated genes: Cytoskeleton organisation > microfilament network > actin filament protein (8); Cytoskeleton organisation > microfilament network > actin polymerisation (64); Cytoskeleton organisation > microfilament network > actin organisation (7); Cytoskeleton organisation > microfilament network > myosin microfilament-based motor protein activities (26); Cytoskeleton organisation > microfilament network > actin-membrane compartment interaction (12)
